Vibrio cholerae infection - Macaca nemestrina (pig-tailed macaque)
KEGG pathway mni05110
Organism: Macaca nemestrina (pig-tailed macaque) (Eukaryotes > Animals > Mammals > Primates)
Derived from the reference map by orthology, which does not show that the pathway is active here.
Class: Human Diseases > Infectious disease: bacterial

Cholera toxin (CTX) is one of the main virulence factors of Vibrio cholerae. Once secreted, CTX B-chain (CTXB) binds to ganglioside GM1 on the surface of the host's cells. After binding takes place, the entire CTX complex is carried from plasma membrane (PM) to endoplasmic reticulum (ER). In the ER, the A-chain (CTXA) is recognized by protein disulfide isomerase (PDI), unfolded, and delivered to the membrane where the membrane-associated ER-oxidase, Ero1, oxidizes PDI to release the CTXA into the protein-conducting channel, Sec61. CTXA is then retro-translocated to the cytosol and induces water and electrolyte secretion by increasing cAMP levels via adenylate cyclase (AC) to exert toxicity. Other than CTX, Vibrio cholerae generates several toxins that are perilous to eukaryotic cells. Zonula occludens toxin (ZOT) causes tight junction disruption through protein kinase C-dependent actin polymerization. RTX toxin (RtxA) causes actin depolymerization by covalently cross-linking actin monomers into dimers, trimers, and higher multimers. Vibrio cholerae cytolysin (VCC) is an important pore-forming toxin. The assembly of VCC anion channels in cells cause vacuolization and lysis.

## Interactions and regulation (reference wiring, genes placed by orthology)
  ATP6V1A group (ATP6V1A, ATP6V1B1, ATP6V1B2, ATP6V1C1, ATP6V1C2, ATP6V1D, ATP6V1E2, ATP6V1E1, ATP6V1F, ATP6V1G3, ATP6V1G1, ATP6V1G2, ATP6V0E2, ATP6V0E1, TCIRG1, ATP6V0A4, ATP6V0A1, ATP6V0A2, ATP6V0D2, ATP6V0D1, ATP6V1H, ATP6AP1, ATP6V0C, ATP6V0B, 105477226 [ATPeV1A], 105489600 [ATPeV0C]) activates H+ by phosphorylation.
  ERO1A activates PDIA4.
  105470577 [GNAS]/105470579 [GNAS] activates ADCY3/ADCY9.
  KCNQ1 activates Potassium cation by phosphorylation.
  KCNQ1 activates PRKACB/PRKACG/PRKACA, SLC12A2 and ADCY3/ADCY9 by phosphorylation via 3',5'-Cyclic AMP.
  PRKACB/PRKACG/PRKACA activates ADCY3/ADCY9 by phosphorylation via 3',5'-Cyclic AMP.
  PRKACB/PRKACG/PRKACA activates CFTR by phosphorylation.
  CFTR activates Cl- by phosphorylation.
  SLC12A2 activates Potassium cation, Sodium cation and Cl- by phosphorylation.
  SLC12A2 activates PRKACB/PRKACG/PRKACA and ADCY3/ADCY9 by phosphorylation via 3',5'-Cyclic AMP.
  PRKCA activates PLCG1/PLCG2 by phosphorylation via Diacylglycerol.
  PRKCA activates ACTG1/ACTB/105474784 [ACTB_G1] by phosphorylation.

## Genes
  PLCG1 (105496357): 1-phosphatidylinositol 4,5-bisphosphate phosphodiesterase gamma-1 isoform X1 [K01116; EC 3.1.4.11]
  ATP6V1H (105482300): V-type proton ATPase subunit H isoform X1 [K02144]
  ATP6V1A (105470428): V-type proton ATPase catalytic subunit A [K02145; EC 7.1.2.2]
  105477226: LOW QUALITY PROTEIN: V-type proton ATPase catalytic subunit A-like [K02145; EC 7.1.2.2]
  ATP6V0D2 (105477373): LOW QUALITY PROTEIN: V-type proton ATPase subunit d 2 [K02146]
  ATP6V0D1 (105491422): V-type proton ATPase subunit d 1 [K02146]
  ATP6V1B1 (105465235): V-type proton ATPase subunit B, kidney isoform [K02147]
  ATP6V1B2 (105482118): V-type proton ATPase subunit B, brain isoform [K02147]
  ATP6V1C1 (105476022): V-type proton ATPase subunit C 1 [K02148]
  ATP6V1C2 (105486488): V-type proton ATPase subunit C 2 isoform X1 [K02148]
  ATP6V1D (105472859): V-type proton ATPase subunit D [K02149]
  ATP6V1E2 (105464966): V-type proton ATPase subunit E 2 [K02150]
  ATP6V1E1 (105480754): V-type proton ATPase subunit E 1 [K02150]
  ATP6V1F (105471421): V-type H+-transporting ATPase subunit F [K02151]
  ATP6V1G3 (105484672): V-type proton ATPase subunit G 3 [K02152]
  ATP6V1G1 (105487083): V-type proton ATPase subunit G 1 [K02152]
  ATP6V1G2 (105497639): V-type proton ATPase subunit G 2 [K02152]
  ATP6V0E2 (105474872): V-type proton ATPase subunit e 2 isoform X1 [K02153]
  ATP6V0E1 (105480885): V-type proton ATPase subunit e 1 [K02153]
  TCIRG1 (105469701): V-type proton ATPase 116 kDa subunit a isoform X1 [K02154]
  ATP6V0A4 (105471305): V-type proton ATPase 116 kDa subunit a [K02154]
  ATP6V0A1 (105472412): LOW QUALITY PROTEIN: V-type proton ATPase 116 kDa subunit a [K02154]
  ATP6V0A2 (105493880): V-type proton ATPase 116 kDa subunit a isoform X1 [K02154]
  ATP6V0C (105485794): V-type proton ATPase 16 kDa proteolipid subunit [K02155]
  105489600: V-type H+-transporting ATPase 16kDa proteolipid subunit [K02155]
  PRKCA (105469029): protein kinase C alpha type isoform X1 [K02677; EC 2.7.11.13]
  ATP6V0B (105494897): V-type proton ATPase 21 kDa proteolipid subunit isoform X1 [K03661]
  ATP6AP1 (105467954): V-type proton ATPase subunit S1 [K03662]
  PRKACB (105482741): cAMP-dependent protein kinase catalytic subunit beta isoform X1 [K04345; EC 2.7.11.11]
  PRKACG (105491778): cAMP-dependent protein kinase catalytic subunit gamma [K04345; EC 2.7.11.11]
  PRKACA (105498103): cAMP-dependent protein kinase catalytic subunit alpha isoform X1 [K04345; EC 2.7.11.11]
  105470577: guanine nucleotide-binding protein G(s) subunit alpha isoforms XLas isoform X1 [K04632]
  105470579: neuroendocrine secretory protein 55 [K04632]
  KCNQ1 (105469770): potassium voltage-gated channel KQT-like subfamily member 1 [K04926]
  CFTR (105475504): cystic fibrosis transmembrane conductance regulator isoform X1 [K05031; EC 5.6.1.6]
  ACTG1 (105469296): actin, cytoplasmic 2 [K05692]
  105474784: LOW QUALITY PROTEIN: actin-like [K05692]
  ACTB (105497365): actin, cytoplasmic 1 [K05692]
  TJP1 (105497535): LOW QUALITY PROTEIN: tight junction protein ZO-1 [K05701]
  PLCG2 (105491204): 1-phosphatidylinositol 4,5-bisphosphate phosphodiesterase gamma-2 isoform X1 [K05859; EC 3.1.4.11]
  TJP2 (105491857): tight junction protein 2 [K06098]
  SEC61G (105493064): protein transport protein Sec61 subunit gamma [K07342]
  ARF1 (105499662): ADP-ribosylation factor 1 [K07937]
  ADCY3 (105479810): adenylate cyclase type 3 isoform X1 [K08043; EC 4.6.1.1]
  ADCY9 (105467851): adenylate cyclase type 9 isoform X1 [K08049; EC 4.6.1.1]
  SEC61B (105477213): protein transport protein Sec61 subunit beta [K09481]
  PDIA4 (105474851): protein disulfide-isomerase A4 [K09582; EC 5.3.4.1]
  KDELR3 (105464446): ER lumen protein retaining receptor [K10949]
  KDELR1 (105478636): ER lumen protein retaining receptor [K10949]
  KDELR2 (105497963): ER lumen protein retaining receptor [K10949]
  ERO1A (105481816): ERO1-like protein alpha [K10950; EC 1.8.4.-]
  SLC12A2 (105467228): solute carrier family 12 member 2 isoform X1 [K10951]
  SEC61A1 (105477802): protein transport protein Sec61 subunit alpha [K10956]
  SEC61A2 (105490613): protein transport protein Sec61 subunit alpha isoform X1 [K10956]
